Protoporphyrin-IX biosynthesis in Arcicella rosea

Class: Porphyrin-containing compound metabolism. Proteins placed by automatic annotation (unreviewed entries).

Sub-pathway: 5-aminolevulinate from L-glutamyl-tRNA(Glu)
Step 1 of 2: glutamyl-tRNA reductase (EC 1.2.1.70). Genes: hemA (HNP25_000297, A0A841EC32)
  (S)-4-amino-5-oxopentanoate + tRNA(Glu) + NADP(+) = L-glutamyl-tRNA(Glu) + NADPH + H(+) [RHEA:12344]
Step 2 of 2: glutamate-1-semialdehyde 2,1-aminomutase (EC 5.4.3.8). Genes: hemL (HNP25_003749, A0A841EWT3)
  (S)-4-amino-5-oxopentanoate = 5-aminolevulinate [RHEA:14265]

Sub-pathway: coproporphyrinogen-III from 5-aminolevulinate
Step 1 of 4: porphobilinogen synthase (EC 4.2.1.24). Genes: HNP25_002921 (A0A841EUE4)
  2 5-aminolevulinate = porphobilinogen + 2 H2O + H(+) [RHEA:24064]
Step 4 of 4: uroporphyrinogen decarboxylase (EC 4.1.1.37). Genes: hemE (HNP25_004433, A0A841EWE5)
  uroporphyrinogen III + 4 H(+) = coproporphyrinogen III + 4 CO2 [RHEA:19865]

Sub-pathway: protoporphyrinogen-IX from coproporphyrinogen-III (AdoMet route)
Step 1 of 1: coproporphyrinogen dehydrogenase (EC 1.3.98.3). Genes: HNP25_002741 (A0A841ERR7)
  coproporphyrinogen III + 2 S-adenosyl-L-methionine = protoporphyrinogen IX + 2 5'-deoxyadenosine + 2 L-methionine + 2 CO2 [RHEA:15425]

Sub-pathway: protoporphyrin-IX from protoporphyrinogen-IX
Step 1 of 1. Genes: HNP25_004093 (A0A841EVH8)
  protoporphyrinogen IX + 3 A = protoporphyrin IX + 3 AH2 [RHEA:62000]
